Alternate Carbon Metabolism in Trichodesmium erythraeum IMS101
Subsystem of EMBL GEMs Trichodesmium erythraeum IMS101, a genome-scale metabolic model of Trichodesmium erythraeum IMS101. It holds 65 reactions and 54 genes.
The model file names no subsystems; reactions are grouped by the subsystem or pathway that their identifiers have in BiGG, VMH, KEGG or MetaCyc, so a group may be only a fragment of its pathway.

1. 2-dehydro-D-gluconate reductase (NADH) (2DGLCNRx)
   H+ + NADH + 2-Dehydro-D-gluconate => D-Gluconate + NAD+  (cytosol)
   Genes: WP_011610233.1

2. Gluconokinase (GNK), EC 2.7.1.12
   ATP + D-Gluconate => 6-Phospho-D-gluconate + ADP + H+  (cytosol)
   Genes: WP_011612277.1

3. 2-dehydro-D-gluconate reductase (NADPH) (2DGLCNRy), EC 1.1.1.215
   H+ + NADPH + 2-Dehydro-D-gluconate => D-Gluconate + NADP+  (cytosol)
   Genes: WP_011610233.1

4. 2hh24dd hydratase (2HH24DDH1)
   H2O + 2-Hydroxyhepta-2-4-dienedioate => 2,4-Dihydroxyhept-2-enedioate  (cytosol)

5. 2,4-dihydroxyhept-2-ene-1,7-dioic acid aldolase (DHEDAA), EC 4.1.2.52
   2,4-Dihydroxyhept-2-enedioate => Pyruvate + Succinic semialdehyde  (cytosol)
   Genes: WP_011612358.1

6. 3-hydroxycinnamate hydroxylase (3HCINNMH), EC 1.14.13.127
   3-hydroxycinnamic acid + H+ + NADH + O2 => 2,3-dihydroxicinnamic acid + H2O + NAD+  (cytosol)
   Genes: WP_011614028.1

7. 2,3-dihydroxycinnamate 1,2-dioxygenase (DHCINDO), EC 1.13.11.16
   2,3-dihydroxicinnamic acid + O2 => H+ + 2-hydroxy-6-ketononatrienedioate  (cytosol)

8. 2-hydroxy-6-ketononotrienedioate hydrolase (HKNTDH), EC 3.7.1.14
   H2O + 2-hydroxy-6-ketononatrienedioate => Fumarate + H+ + 2-Oxopent-4-enoate  (cytosol)
   Genes: WP_044136377.1 or WP_044137571.1

9. 2-oxopent-4-enoate hydratase (OP4ENH), EC 4.2.1.80
   H2O + 2-Oxopent-4-enoate => 4-Hydroxy-2-oxopentanoate  (cytosol)
   Genes: WP_011611377.1

10. 4-hydroxy-2-oxopentanoate aldolase (HOPNTAL), EC 4.1.3.39
   4-Hydroxy-2-oxopentanoate => Acetaldehyde + Pyruvate  (cytosol)

11. Aldehyde dehydrogenase (acetaldehyde, NAD) (ALDD2x), EC 1.2.1.5
   Acetaldehyde + H2O + NAD+ => Acetate + 2 H+ + NADH  (cytosol)
   Genes: WP_011612157.1 or WP_011612208.1

12. Arabinose-5-phosphate isomerase (A5PISO), EC 5.3.1.13
   D-Ribulose 5-phosphate <=> D-Arabinose 5-phosphate  (cytosol)
   Genes: WP_011612586.1

13. Acetate-CoA ligase (ADP-forming) (ACCOAL), EC 6.2.1.13
   ATP + CoA + Propionate (n-C3:0) => ADP + Phosphate + Propanoyl-CoA  (cytosol)

14. N-acetylmuramate 6-phosphate hydrolase (ACM6PH), EC 4.2.1.126
   N-acetylmuramate 6-phosphate + H2O => N-Acetyl-D-glucosamine 6-phosphate + D-Lactate  (cytosol)
   Genes: WP_011610209.1

15. N-acetylglucosamine-6-phosphate deacetylase (AGDC), EC 3.5.1.25
   N-Acetyl-D-glucosamine 6-phosphate + H2O => Acetate + D-Glucosamine 6-phosphate  (cytosol)
   Genes: WP_011613784.1

16. Glucosamine-6-phosphate deaminase (G6PDA), EC 3.5.99.6
   D-Glucosamine 6-phosphate + H2O => D-Fructose 6-phosphate + Ammonium  (cytosol)
   Genes: WP_011612184.1

17. Mannose-6-phosphate isomerase (MAN6PI), EC 5.3.1.8
   D-Mannose 6-phosphate <=> D-Fructose 6-phosphate  (cytosol)
   Genes: WP_011610295.1 or WP_011610322.1 or WP_011611485.1

18. N-acetylmannosamine 6-phosphate epimerase (AMANAPEr), EC 5.1.3.9
   N-Acetyl-D-mannosamine 6-phosphate <=> N-Acetyl-D-glucosamine 6-phosphate  (cytosol)
   Genes: WP_011611090.1

19. Alcohol dehydrogenase (methanol) (ALCD1), EC 1.1.1.244
   Methanol + NAD+ <=> Formaldehyde + H+ + NADH  (cytosol)

20. Alcohol dehydrogenase (glycerol) (ALCD19), EC 1.1.1.72
   D-Glyceraldehyde + H+ + NADH <=> Glycerol + NAD+  (cytosol)
   Genes: WP_011612375.1

21. Glycerol dehydrogenase (GLYCDx), EC 1.1.1.6
   Glycerol + NAD+ => Dihydroxyacetone + H+ + NADH  (cytosol)
   Genes: WP_011610785.1

22. Glycerol kinase (GLYK), EC 2.7.1.30
   ATP + Glycerol => ADP + Glycerol 3-phosphate + H+  (cytosol)
   Genes: WP_011613185.1

23. Alcohol dehydrogenase (butanol) (ALCD4), EC 1.1.1, 1.1.1.-
   NAD+ + Butanol <=> Butanal + H+ + NADH  (cytosol)

24. Aldehyde dehydrogenase (butanal, NAD) (ALDD4)
   Butanal + H2O + NAD+ => Butyrate (n-C4:0) + 2 H+ + NADH  (cytosol)
   Genes: WP_011612157.1

25. Aldehyde dehydrogenase (phenylacetaldehyde, NAD) (ALDD19xr), EC 1.2.1.5
   H2O + NAD+ + Phenylacetaldehyde <=> 2 H+ + NADH + Phenylacetic acid  (cytosol)

26. N-acetyl-D-mannosamine kinase (AMANK), EC 2.7.1.60
   N-Acetyl-D-mannosamine + ATP => N-Acetyl-D-mannosamine 6-phosphate + ADP + H+  (cytosol)

27. L-fucose isomerase (ARABDI), EC 5.3.1.3
   D Arabinose <=> D-Ribulose  (cytosol)
   Genes: WP_011613042.1

28. L-arabinose isomerase (ARAI), EC 5.3.1.4
   L-Arabinose <=> L-Ribulose  (cytosol)

29. L-ribulokinase (L-ribulose) (RBK_L1), EC 2.7.1.16
   ATP + L-Ribulose => ADP + H+ + L-Ribulose 5-phosphate  (cytosol)

30. L-ribulose-phosphate 4-epimerase (RBP4E), EC 5.1.3.4
   L-Ribulose 5-phosphate <=> D-Xylulose 5-phosphate  (cytosol)
   Genes: WP_011613937.1

31. Arginine deiminase (ARGDr), EC 3.5.3.6
   L-Arginine + H2O => L-Citrulline + Ammonium  (cytosol)
   Genes: WP_011613945.1

32. 3,5-cyclic-nucleotide phosphodiesterase (CDGUNPD)
   H2O + Cyclic diguanosine monophosphate => H+ + 5-Phosphoguanylyl(3->5)guanosine  (cytosol)
   Genes: WP_011610497.1 or WP_011610963.1 or WP_011612070.1 or WP_011613326.1 or WP_011613492.1 or WP_011613619.1 or WP_011614188.1

33. Cytidine hydrolase (CYTDH), EC 3.2.2.8
   Cytidine + H2O => Cytosine + D-Ribose  (cytosol)
   Genes: WP_011612898.1

34. Ribokinase (RBK), EC 2.7.1.15
   ATP + D-Ribose => ADP + H+ + Alpha-D-Ribose 5-phosphate  (cytosol)
   Genes: WP_011610662.1 or WP_011611568.1

35. Phosphopentomutase (PPM), EC 5.4.2, 5.4.2.2, 5.4.2.7
   Alpha-D-Ribose 1-phosphate <=> Alpha-D-Ribose 5-phosphate  (cytosol)
   Genes: WP_011610838.1 or WP_011610846.1

36. D(-)-tartrate dehydratase (DTARTD), EC 4.2.1.81
   D-tartrate => H2O + Oxaloacetate  (cytosol)
   Genes: WP_044136355.1

37. D-galactose 1-phosphatase (GAL1PPpp), EC 3.1.3.94
   Alpha-D-Galactose 1-phosphate + H2O => D-Galactose + Phosphate  (periplasm)
   Genes: WP_011613709.1

38. Galactarate dehydratase (GALCTD), EC 4.2.1.42
   D-Galactarate => 5-Dehydro-4-deoxy-D-glucarate + H2O  (cytosol)

39. 5-dehydro-4-deoxyglucarate aldolase (GLCRAL), EC 4.1.2.20
   5-Dehydro-4-deoxy-D-glucarate => 2-Hydroxy-3-oxopropanoate + Pyruvate  (cytosol)
   Genes: WP_011612358.1

40. Tartronate semialdehyde reductase (TRSARr), EC 1.1.1.60
   2-Hydroxy-3-oxopropanoate + H+ + NADH <=> (R)-Glycerate + NAD+  (cytosol)
   Genes: WP_011612483.1

41. A-galactosidase (melibiose) (GALS3), EC 3.2.1.22
   H2O + Melibiose => D-Galactose + D-Glucose  (cytosol)
   Genes: WP_011613706.1

42. Galactokinase (GALKr), EC 2.7.1.6
   ATP + D-Galactose <=> ADP + Alpha-D-Galactose 1-phosphate + H+  (cytosol)
   Genes: WP_011610099.1

43. UDPglucose--hexose-1-phosphate uridylyltransferase (UGLT), EC 2.7.7.12
   Alpha-D-Galactose 1-phosphate + UDPglucose <=> D-Glucose 1-phosphate + UDPgalactose  (cytosol)

44. Phosphoglucomutase (PGMT), EC 5.4.2.5
   D-Glucose 1-phosphate <=> D-Glucose 6-phosphate  (cytosol)
   Genes: WP_011610269.1 or WP_011610846.1 or WP_011611618.1

45. UDPglucose 4-epimerase (UDPG4E), EC 5.1.3.2
   UDPglucose <=> UDPgalactose  (cytosol)
   Genes: WP_011611860.1 or WP_011612737.1 or WP_011613306.1 or WP_011613604.1

46. Xylose isomerase (XYLI2), EC 5.3.1.5
   D-Glucose <=> D-Fructose  (cytosol)

47. Hexokinase (D-fructose:ATP) (HEX7), EC 2.7.1.4
   ATP + D-Fructose => ADP + D-Fructose 6-phosphate + H+  (cytosol)
   Genes: WP_011612279.1

48. Hexokinase (D-mannose:ATP) (HEX4), EC 2.7.1.7
   ATP + D-Mannose => ADP + H+ + D-Mannose 6-phosphate  (cytosol)

49. Phosphomannomutase (PMANM), EC 5.4.2.8
   D-Mannose 1-phosphate <=> D-Mannose 6-phosphate  (cytosol)
   Genes: WP_011610741.1 or WP_011612657.1

50. Hydroxypyruvate reductase (NADH) (HPYRRx), EC 1.1.1.81
   H+ + Hydroxypyruvate + NADH => (R)-Glycerate + NAD+  (cytosol)
   Genes: WP_011610233.1 or WP_011613530.1

51. Hydroxypyruvate reductase (NADPH) (HPYRRy), EC 1.1.1.81
   H+ + Hydroxypyruvate + NADPH => (R)-Glycerate + NADP+  (cytosol)
   Genes: WP_011610233.1

52. Acetyl-CoA:hexanoate-CoA transferase (HXCT), EC 2.8.3.8
   Acetyl-CoA + Hexanoate (n-C6:0) => Acetate + Hexanoyl-CoA (n-C6:0CoA)  (cytosol)

53. Ketoinositol reductase (INOSR)
   Myo-Inositol + NADP+ <=> H+ + NADPH + 2-Inosose  (cytosol)
   Genes: WP_081432516.1

54. Lactaldehyde dehydrogenase (LCADi), EC 1.2.1.22
   H2O + L-Lactaldehyde + NAD+ => 2 H+ + L-Lactate + NADH  (cytosol)
   Genes: WP_011612157.1 or WP_011612375.1

55. Lacaldehyde reductase (S-propane-1,2-diol forming) (LCARS), EC 1.1.1.77
   H+ + L-Lactaldehyde + NADH <=> (S)-Propane-1,2-diol + NAD+  (cytosol)
   Genes: WP_011612208.1

56. Maltodextrin glucosidase (maltoheptaose) (MLTG5), EC 3.2.1.20
   H2O + Maltoheptaose => D-Glucose + Maltohexaose  (cytosol)
   Genes: WP_011613706.1

57. Maltodextrin glucosidase (maltohexaose) (MLTG4), EC 3.2.1.20
   H2O + Maltohexaose => D-Glucose + Maltopentaose  (cytosol)
   Genes: WP_011613706.1

58. Maltodextrin glucosidase (maltopentaose) (MLTG3), EC 3.2.1.74
   H2O + Maltopentaose => D-Glucose + Maltotetraose  (cytosol)
   Genes: WP_011613706.1

59. Maltodextrin glucosidase (maltotetraose) (MLTG2)
   H2O + Maltotetraose => D-Glucose + Maltotriose  (cytosol)
   Genes: WP_011613706.1

60. Maltodextrin glucosidase (maltotriose) (MLTG1), EC 3.2.1.20
   H2O + Maltotriose => D-Glucose + Maltose  (cytosol)
   Genes: WP_011613706.1

61. Phosphoglycolate phosphatase (PGLYCP), EC 3.1.3.18
   2-Phosphoglycolate + H2O => Glycolate + Phosphate  (cytosol)
   Genes: WP_011613947.1

62. Phosphopentomutase 2 (deoxyribose) (PPM2), EC 5.4.2.7
   2-Deoxy-D-ribose 1-phosphate <=> 2-Deoxy-D-ribose 5-phosphate  (cytosol)

63. Deoxyribose-phosphate aldolase (DRPA), EC 4.1.2.4
   2-Deoxy-D-ribose 5-phosphate => Acetaldehyde + Glyceraldehyde 3-phosphate  (cytosol)
   Genes: WP_011613895.1

64. Taurine dioxygenase (TAUDO), EC 1.14.11.17
   2-Oxoglutarate + O2 + Taurine => Aminoacetaldehyde + CO2 + H+ + Sulfite + Succinate  (cytosol)
   Genes: WP_011612591.1

65. Uridine hydrolase (URIH), EC 3.2.2.3
   H2O + Uridine => D-Ribose + Uracil  (cytosol)
   Genes: WP_011612898.1